Organism: Thalassobacillus cyri. Proteins placed by automatic annotation (unreviewed entries).

Sub-pathway: NH(3) and pyruvate from L-alanine
Step 1 of 1: alanine dehydrogenase (EC 1.4.1.1). Genes: SAMN05421743_101393 (A0A1H3WDE9), SAMN05421743_10568 (A0A1H4BKL0)
  L-alanine + NAD(+) + H2O = pyruvate + NH4(+) + NADH + H(+) [RHEA:18405]

Pathway: L-alanine degradation via dehydrogenase pathway (amino-acid degradation) in Thalassobacillus cyri.
